# Predicted complex ATP1A4-C5orf24-CHRM3
Organism: Homo sapiens
Complex Portal accession: CPX-18142

Components:
CHRM3 (Muscarinic acetylcholine receptor M3, UniProt P20309)
ATP1A4 (Sodium/potassium-transporting ATPase subunit alpha-4, UniProt Q13733)
UniProt Q13748
C5orf24 (UPF0461 protein C5orf24, UniProt Q7Z6I8)

hu.MAP: huMAP3_10300.1
Evidence: machine learning method evidence used in automatic assertion (ECO:0008004)